Subunit: SNRNP70
Organism: Homo sapiens

Predicted complexes listed under this subunit:
SNRNP70, TRA2A [hu.MAP3]
GEMIN2, SNRNP70, SNRPC [hu.MAP2]
GEMIN2, SNRNP70, SNRPC, GEMIN4, SMN1, DDX20 [hu.MAP2]
GEMIN2, SNRNP70, SNRPC, GEMIN4, SMN1, CMTR2, DDX20 [hu.MAP2]
GEMIN2, RIPK2, CSDE1, SNRNP70, GEMIN4, LSM11, SMN1, SZRD1, GEMIN5, GEMIN6, LARP6, C11orf68, GEMIN7, SFXN1, GEMIN8, ZNFX1, KLHL8, DDX20, STRAP [hu.MAP2]